S-adenosyl-L-methionine biosynthesis in Fulvivirga imtechensis AK7

Class: Amino-acid biosynthesis. Proteins placed by automatic annotation (unreviewed entries).

Sub-pathway: S-adenosyl-L-methionine from L-methionine
Step 1 of 1: methionine adenosyltransferase (EC 2.5.1.6). Genes: metK (C900_03506, L8JRD7)
  L-methionine + ATP + H2O = S-adenosyl-L-methionine + phosphate + diphosphate [RHEA:21080]
